Pathway: Other glycan degradation - Carettochelys insculpta (pitted-shelled turtle)
KEGG pathway ciz00511
Organism: Carettochelys insculpta (pitted-shelled turtle) (Eukaryotes > Animals > Reptiles > Testudines)
The steps and any description are KEGG's general ones. This genome's genes are matched to them by orthology.
Only part of this genome's gene assignments is listed here.
Class: Metabolism > Glycan biosynthesis and metabolism

Genes
  142006428: sialidase-1-like [K01186; EC 3.2.1.18]
  142024697: sialidase-1-like [K01186; EC 3.2.1.18]
  MAN2C1 (142019425): (RefSeq) alpha-mannosidase 2C1 isoform X1 [K01191; EC 3.2.1.24]
  MANBA (142012754): (RefSeq) beta-mannosidase [K01192; EC 3.2.1.25]
  142003519: lysosomal acid glucosylceramidase-like [K01201; EC 3.2.1.45]
  GBA1 (142003858): (RefSeq) lysosomal acid glucosylceramidase isoform X1 [K01201; EC 3.2.1.45]
  FUCA1 (142001307): (RefSeq) tissue alpha-L-fucosidase [K01206; EC 3.2.1.51]
  FUCA2 (142011277): (RefSeq) plasma alpha-L-fucosidase [K01206; EC 3.2.1.51]
  ENGASE (142023501): (RefSeq) cytosolic endo-beta-N-acetylglucosaminidase [K01227; EC 3.2.1.96]
  AGA (142012548): (RefSeq) N(4)-(beta-N-acetylglucosaminyl)-L-asparaginase isoform X1 [K01444; EC 3.5.1.26]
  GLB1 (142009732): (RefSeq) beta-galactosidase isoform X1 [K12309; EC 3.2.1.23]
  MAN2B1 (142003469): (RefSeq) lysosomal alpha-mannosidase [K12311; EC 3.2.1.24]
  MAN2B2 (142012386): (RefSeq) epididymis-specific alpha-mannosidase isoform X1 [K12312; EC 3.2.1.24]
  NEU3 (142001627): (RefSeq) sialidase-3 isoform X1 [K12357; EC 3.2.1.18]
  142018320: sialidase-2-like isoform X1 [K12357; EC 3.2.1.18]
  142018328: sialidase-2-like isoform X1 [K12357; EC 3.2.1.18]
  142018551: sialidase-2-like isoform X1 [K12357; EC 3.2.1.18]
  NEU4 (142018626): (RefSeq) sialidase-4 [K12357; EC 3.2.1.18]
  HEXB (142013699): (RefSeq) beta-hexosaminidase subunit beta [K12373; EC 3.2.1.52]
  HEXA (142019679): (RefSeq) beta-hexosaminidase subunit alpha [K12373; EC 3.2.1.52]
  142021814: hexosaminidase D-like [K14459; EC 3.2.1.52]
  HEXD (142023492): (RefSeq) hexosaminidase D [K14459; EC 3.2.1.52]
  GBA2 (142013913): (RefSeq) non-lysosomal glucosylceramidase isoform X1 [K17108; EC 3.2.1.45]
